Organism: Quercus lobata
Source: MapMan bin assignment (PLAZA 5.0)

Genes assigned to this bin (1):
- CHUP1 (Hydroxyproline-rich glycoprotein family protein)

MapMan bin: Cytoskeleton organisation > plastid movement > motility factor (CHUP)
Identifier: 20.5.1
Parent bin: Cytoskeleton organisation > plastid movement
